A KEGG organism pathway
Organism: Keratinibaculum paraultunense (Prokaryotes > Bacteria > other Bacillota > Keratinibaculum)
Genes are placed on KEGG's reference pathway by orthology. The organism may not use every step.

Reaction sequence 1
1. L-Serine => O-Acetyl-L-serine. L-Serine + Acetyl-CoA <=> O-Acetyl-L-serine + CoA (R00586, EC 2.3.1.30). Catalysed by serine O-acetyltransferase: cysE (JL105_03150).
2. O-Acetyl-L-serine + Hydrogen sulfide => L-Cysteine. O-Acetyl-L-serine + Hydrogen sulfide <=> L-Cysteine + Acetate (R00897, EC 2.5.1.47). Catalysed by cysteine synthase: cysK (JL105_03145).

Further reactions
  3'-Phosphoadenylyl sulfate => Adenylyl sulfate. 3'-Phosphoadenylyl sulfate + H2O <=> Adenylyl sulfate + Orthophosphate (R00508, EC 3.1.3.7). Catalysed by bifunctional oligoribonuclease and PAP phosphatase NrnA: JL105_05200.
  L-Homoserine => O-Succinyl-L-homoserine. Succinyl-CoA + L-Homoserine <=> CoA + O-Succinyl-L-homoserine (R01777, EC 2.3.1.46). Catalysed by homoserine O-succinyltransferase/O-acetyltransferase: JL105_06555.

Other genes on the map
  JL105_01810: ABC transporter substrate-binding protein [K15553]
  JL105_01815: ABC transporter permease [K15554]
  JL105_01820: ABC transporter ATP-binding protein [K15555; EC 7.6.2.14]

This pathway is Sulfur metabolism - Keratinibaculum paraultunense.
KEGG pathway kpar00920
Class: Metabolism > Energy metabolism

Modules complete in this genome
  Cysteine biosynthesis, serine => cysteine (M00021)
